DTTP biosynthesis in Alkalispirillum mobile

Class: Pyrimidine metabolism. Proteins placed by automatic annotation (unreviewed entries).

Member: thymidylate synthase (EC 2.1.1.45). Genes: thyA (DFR31_1311, A0A498C687)
  dUMP + (6R)-5,10-methylene-5,6,7,8-tetrahydrofolate = 7,8-dihydrofolate + dTMP [RHEA:12104]
